MapMan bin: RNA processing > RNA 3'-end processing > mRNA polyadenylation > Cleavage and Polyadenylation Specificity Factor (CPSF) complex > nuclease component CPSF73-I
Species: Chara braunii
Database: MapMan bin assignment (PLAZA 5.0)
Identifier: 16.3.1.2.3
Parent bin: RNA processing > RNA 3'-end processing > mRNA polyadenylation > Cleavage and Polyadenylation Specificity Factor (CPSF) complex

Genes assigned to this bin (1):
- CBR_g31441
